Photobacterium_phosphoreum_S49_bc44_testmultiplegenomes (TheMEMOLab/SalmonMicrobialGenomeAtlas_SMGA): NAD metabolism
Organism: Photobacterium phosphoreum
21 reactions and 33 genes.

- L-aspartate + Water + O2 → Hydrogen peroxide + Ammonium + Oxaloacetate in the cytosol. L-aspartate oxidase (EC 1.4.3.16, 1.4.3.2), encoded by Photobacterium_phosphoreum_S49_bc44__testmultiplegenomes.RAST.CDS.2454 or Photobacterium_phosphoreum_S49_bc44__testmultiplegenomes.RAST.CDS.2455.
- L-aspartate + Fumarate → proton + Iminoaspartate + Succinate in the cytosol. L-aspartate oxidase (EC 1.5.99), no gene assigned.
- Dihydroxyacetone phosphate + Iminoaspartate → 2 Water + hydrogenphosphate + quinolinate(2-) in the cytosol. quinolinate synthase (EC 2.5.1.72), encoded by Photobacterium_phosphoreum_S49_bc44__testmultiplegenomes.RAST.CDS.798.
- 2 proton + 5-Phospho-alpha-D-ribose 1-diphosphate + quinolinate(2-) → Carbon dioxide + Nicotinate D-ribonucleotide + Diphosphate in the cytosol. Nicotinate-Nucleotide Diphosphorylase (Carboxylating) (EC 2.4.2.19), encoded by Photobacterium_phosphoreum_S49_bc44__testmultiplegenomes.RAST.CDS.2350 or Photobacterium_phosphoreum_S49_bc44__testmultiplegenomes.RAST.CDS.2351.
- ATP + proton + Nicotinate D-ribonucleotide → Deamino-NAD+ + Diphosphate in the cytosol. Nicotinate-Nucleotide Adenylyltransferase (EC 2.7.7.1, 2.7.7.18), encoded by Photobacterium_phosphoreum_S49_bc44__testmultiplegenomes.RAST.CDS.4754.
- ATP + Deamino-NAD+ + Ammonium → AMP + proton + Nicotinamide adenine dinucleotide + Diphosphate in the cytosol. NAD synthase (nh3) (EC 6.3.1.5, 6.3.5.1), encoded by Photobacterium_phosphoreum_S49_bc44__testmultiplegenomes.RAST.CDS.4753.
- 5,6-Dimethylbenzimidazole + Nicotinate D-ribonucleotide → N1-(5-Phospho-alpha-D-ribosyl)-5,6-dimethylbenzimidazole + proton + Nicotinate in the cytosol. Nicotinate-nucleotide dimethylbenzimidazole phosphoribosyltransferase (EC 2.4.2.21), no gene assigned.
- ATP + Water + Nicotinate + 5-Phospho-alpha-D-ribose 1-diphosphate → ADP + Nicotinate D-ribonucleotide + hydrogenphosphate + Diphosphate in the cytosol. nicotinic acid mononucleotide pyrophosphorylase (EC 6.3.4.21), encoded by Photobacterium_phosphoreum_S49_bc44__testmultiplegenomes.RAST.CDS.231.
- Water + Nicotinate D-ribonucleotide → Nicotinate D-ribonucleoside + hydrogenphosphate in the cytosol. Nicotinate D-Ribonucleotide Phosphohydrolase (EC 3.1.3.-, 3.1.3.5), encoded by Photobacterium_phosphoreum_S49_bc44__testmultiplegenomes.RAST.CDS.2479 or (Photobacterium_phosphoreum_S49_bc44__testmultiplegenomes.RAST.CDS.4311 or Photobacterium_phosphoreum_S49_bc44__testmultiplegenomes.RAST.CDS.2696 or Photobacterium_phosphoreum_S49_bc44__testmultiplegenomes.RAST.CDS.3027 or Photobacterium_phosphoreum_S49_bc44__testmultiplegenomes.RAST.CDS.4735 or Photobacterium_phosphoreum_S49_bc44__testmultiplegenomes.RAST.CDS.2697 or Photobacterium_phosphoreum_S49_bc44__testmultiplegenomes.RAST.CDS.3026 or Photobacterium_phosphoreum_S49_bc44__testmultiplegenomes.RAST.CDS.4310) or (Photobacterium_phosphoreum_S49_bc44__testmultiplegenomes.RAST.CDS.1974 or Photobacterium_phosphoreum_S49_bc44__testmultiplegenomes.RAST.CDS.1261 or Photobacterium_phosphoreum_S49_bc44__testmultiplegenomes.RAST.CDS.2479).
- proton + Nicotinate + alpha-D-Ribose 1-phosphate ⇌ Nicotinate D-ribonucleoside + hydrogenphosphate in the cytosol. nucleotide phosphatase (EC 2.4.2.1), encoded by Photobacterium_phosphoreum_S49_bc44__testmultiplegenomes.RAST.CDS.1336 or Photobacterium_phosphoreum_S49_bc44__testmultiplegenomes.RAST.CDS.2579 or Photobacterium_phosphoreum_S49_bc44__testmultiplegenomes.RAST.CDS.4253 or Photobacterium_phosphoreum_S49_bc44__testmultiplegenomes.RAST.CDS.2840.
- Water + NMN ⇌ Ammonium + Nicotinate D-ribonucleotide in the cytosol. Nicotinamide-D-Ribonucleotide Amidohydrolase, encoded by Photobacterium_phosphoreum_S49_bc44__testmultiplegenomes.RAST.CDS.2486.
- proton + Nicotinate + 5-Phospho-alpha-D-ribose 1-diphosphate → Nicotinate D-ribonucleotide + Diphosphate in the cytosol. NAPRTase (EC 2.4.2.11), encoded by Photobacterium_phosphoreum_S49_bc44__testmultiplegenomes.RAST.CDS.231.
- L-aspartate + O2 → Hydrogen peroxide + proton + Iminoaspartate in the cytosol. L-aspartate oxidase (EC 1.4.3.16), encoded by Photobacterium_phosphoreum_S49_bc44__testmultiplegenomes.RAST.CDS.2454 or Photobacterium_phosphoreum_S49_bc44__testmultiplegenomes.RAST.CDS.2455.
- Water + Nicotinamide adenine dinucleotide → AMP + 2 proton + NMN in the cytosol. NAD diphosphatase (EC 3.6.1.22, 3.6.1.9), encoded by Photobacterium_phosphoreum_S49_bc44__testmultiplegenomes.RAST.CDS.1719.
- ATP + proton + NMN → Nicotinamide adenine dinucleotide + Diphosphate in the cytosol. nicotinamide-nucleotide adenylyltransferase (EC 2.7.7.1, 2.7.7.18), encoded by Photobacterium_phosphoreum_S49_bc44__testmultiplegenomes.RAST.CDS.4754.
- ATP + Nicotinamide adenine dinucleotide → ADP + proton + Nicotinamide adenine dinucleotide phosphate in the cytosol. NAD Kinase (EC 2.7.1.23), encoded by Photobacterium_phosphoreum_S49_bc44__testmultiplegenomes.RAST.CDS.1295.
- dTTP + Nicotinamide adenine dinucleotide → dTDP + proton + Nicotinamide adenine dinucleotide phosphate in the cytosol. NAD kinase (dTTP) (EC 2.7.1.23), encoded by Photobacterium_phosphoreum_S49_bc44__testmultiplegenomes.RAST.CDS.1295.
- hydrogenphosphate + N-Ribosylnicotinamide ⇌ proton + Nicotinamide + alpha-D-Ribose 1-phosphate in the cytosol. Purine-Nucleoside Phosphorylase (EC 2.4.2, 2.4.2.1), encoded by (Photobacterium_phosphoreum_S49_bc44__testmultiplegenomes.RAST.CDS.2840 or Photobacterium_phosphoreum_S49_bc44__testmultiplegenomes.RAST.CDS.4253 or Photobacterium_phosphoreum_S49_bc44__testmultiplegenomes.RAST.CDS.2579 or Photobacterium_phosphoreum_S49_bc44__testmultiplegenomes.RAST.CDS.1336) or Photobacterium_phosphoreum_S49_bc44__testmultiplegenomes.RAST.CDS.3637.
- Water + Nicotinamide → Nicotinate + Ammonium in the cytosol. nicotinamidase (EC 3.5.1.19), encoded by Photobacterium_phosphoreum_S49_bc44__testmultiplegenomes.RAST.CDS.3582.
- Nicotinamide adenine dinucleotide + Nicotinamide adenine dinucleotide phosphate - reduced ⇌ Nicotinamide adenine dinucleotide - reduced + Nicotinamide adenine dinucleotide phosphate in the cytosol. NAD(P) transhydrogenase (B-specific), encoded by (Photobacterium_phosphoreum_S49_bc44__testmultiplegenomes.RAST.CDS.4739 or Photobacterium_phosphoreum_S49_bc44__testmultiplegenomes.RAST.CDS.4738 or Photobacterium_phosphoreum_S49_bc44__testmultiplegenomes.RAST.CDS.4740) or (Photobacterium_phosphoreum_S49_bc44__testmultiplegenomes.RAST.CDS.1748 or Photobacterium_phosphoreum_S49_bc44__testmultiplegenomes.RAST.CDS.1747) or (Photobacterium_phosphoreum_S49_bc44__testmultiplegenomes.RAST.CDS.4738 or Photobacterium_phosphoreum_S49_bc44__testmultiplegenomes.RAST.CDS.4739 or Photobacterium_phosphoreum_S49_bc44__testmultiplegenomes.RAST.CDS.4740) or Photobacterium_phosphoreum_S49_bc44__testmultiplegenomes.RAST.CDS.4741.
- 2 proton [extracellular space] + Nicotinamide adenine dinucleotide - reduced [cytosol] + Nicotinamide adenine dinucleotide phosphate [cytosol] → 2 proton [cytosol] + Nicotinamide adenine dinucleotide [cytosol] + Nicotinamide adenine dinucleotide phosphate - reduced [cytosol]. NAD(P) transhydrogenase (EC 1.6.1.1), encoded by (Photobacterium_phosphoreum_S49_bc44__testmultiplegenomes.RAST.CDS.4739 or Photobacterium_phosphoreum_S49_bc44__testmultiplegenomes.RAST.CDS.4738 or Photobacterium_phosphoreum_S49_bc44__testmultiplegenomes.RAST.CDS.4740) or Photobacterium_phosphoreum_S49_bc44__testmultiplegenomes.RAST.CDS.4741 or (Photobacterium_phosphoreum_S49_bc44__testmultiplegenomes.RAST.CDS.4738 or Photobacterium_phosphoreum_S49_bc44__testmultiplegenomes.RAST.CDS.4739 or Photobacterium_phosphoreum_S49_bc44__testmultiplegenomes.RAST.CDS.4740) or (Photobacterium_phosphoreum_S49_bc44__testmultiplegenomes.RAST.CDS.1748 or Photobacterium_phosphoreum_S49_bc44__testmultiplegenomes.RAST.CDS.1747).

Genes: Photobacterium_phosphoreum_S49_bc44__testmultiplegenomes.RAST.CDS.2454, Photobacterium_phosphoreum_S49_bc44__testmultiplegenomes.RAST.CDS.2455, Photobacterium_phosphoreum_S49_bc44__testmultiplegenomes.RAST.CDS.1719, Photobacterium_phosphoreum_S49_bc44__testmultiplegenomes.RAST.CDS.1295, Photobacterium_phosphoreum_S49_bc44__testmultiplegenomes.RAST.CDS.4753, Photobacterium_phosphoreum_S49_bc44__testmultiplegenomes.RAST.CDS.231, Photobacterium_phosphoreum_S49_bc44__testmultiplegenomes.RAST.CDS.4754, Photobacterium_phosphoreum_S49_bc44__testmultiplegenomes.RAST.CDS.3582, Photobacterium_phosphoreum_S49_bc44__testmultiplegenomes.RAST.CDS.2350, Photobacterium_phosphoreum_S49_bc44__testmultiplegenomes.RAST.CDS.2351, Photobacterium_phosphoreum_S49_bc44__testmultiplegenomes.RAST.CDS.1336, Photobacterium_phosphoreum_S49_bc44__testmultiplegenomes.RAST.CDS.2579, Photobacterium_phosphoreum_S49_bc44__testmultiplegenomes.RAST.CDS.4253, Photobacterium_phosphoreum_S49_bc44__testmultiplegenomes.RAST.CDS.2840, Photobacterium_phosphoreum_S49_bc44__testmultiplegenomes.RAST.CDS.2479, Photobacterium_phosphoreum_S49_bc44__testmultiplegenomes.RAST.CDS.4311, Photobacterium_phosphoreum_S49_bc44__testmultiplegenomes.RAST.CDS.2696, Photobacterium_phosphoreum_S49_bc44__testmultiplegenomes.RAST.CDS.3027, Photobacterium_phosphoreum_S49_bc44__testmultiplegenomes.RAST.CDS.4735, Photobacterium_phosphoreum_S49_bc44__testmultiplegenomes.RAST.CDS.2697, Photobacterium_phosphoreum_S49_bc44__testmultiplegenomes.RAST.CDS.3026, Photobacterium_phosphoreum_S49_bc44__testmultiplegenomes.RAST.CDS.4310, Photobacterium_phosphoreum_S49_bc44__testmultiplegenomes.RAST.CDS.1974, Photobacterium_phosphoreum_S49_bc44__testmultiplegenomes.RAST.CDS.1261, Photobacterium_phosphoreum_S49_bc44__testmultiplegenomes.RAST.CDS.3637, Photobacterium_phosphoreum_S49_bc44__testmultiplegenomes.RAST.CDS.798, Photobacterium_phosphoreum_S49_bc44__testmultiplegenomes.RAST.CDS.4739, Photobacterium_phosphoreum_S49_bc44__testmultiplegenomes.RAST.CDS.4738, Photobacterium_phosphoreum_S49_bc44__testmultiplegenomes.RAST.CDS.4740, Photobacterium_phosphoreum_S49_bc44__testmultiplegenomes.RAST.CDS.1748, Photobacterium_phosphoreum_S49_bc44__testmultiplegenomes.RAST.CDS.1747, Photobacterium_phosphoreum_S49_bc44__testmultiplegenomes.RAST.CDS.4741, Photobacterium_phosphoreum_S49_bc44__testmultiplegenomes.RAST.CDS.2486